L-methionine biosynthesis via de novo pathway in Brucella tritici

Class: Amino-acid biosynthesis. Proteins placed by automatic annotation (unreviewed entries).

Sub-pathway: L-homocysteine from O-succinyl-L-homoserine
Step 1 of 1. Genes: metZ (F9K91_05470, A0A6N6QT08)
  O-succinyl-L-homoserine + hydrogen sulfide = L-homocysteine + succinate [RHEA:27826]

Sub-pathway: L-homoserine from L-aspartate
Step 1 of 3: aspartate kinase (EC 2.7.2.4). Genes: F9K91_21330 (A0A6N6QIE8)
  L-aspartate + ATP = 4-phospho-L-aspartate + ADP [RHEA:23776]
Step 2 of 3: aspartate-semialdehyde dehydrogenase (EC 1.2.1.11). Genes: asd (F9K91_16430, A0A6L3YE42)
  L-aspartate 4-semialdehyde + phosphate + NADP(+) = 4-phospho-L-aspartate + NADPH + H(+) [RHEA:24284]

Sub-pathway: L-methionine from L-homocysteine (MetE route)
Step 1 of 1: 5-methyltetrahydropteroyltriglutamate--homocysteine S-methyltransferase (EC 2.1.1.14). Genes: metE (F9K91_20490, A0A833CHN5)
  5-methyltetrahydropteroyltri-L-glutamate + L-homocysteine = tetrahydropteroyltri-L-glutamate + L-methionine [RHEA:21196]

Sub-pathway: L-methionine from L-homocysteine (MetH route)
Step 1 of 1: methionine synthase (EC 2.1.1.13). Genes: metH (F9K91_04410, A0A833CNV5)
  (6S)-5-methyl-5,6,7,8-tetrahydrofolate + L-homocysteine = (6S)-5,6,7,8-tetrahydrofolate + L-methionine [RHEA:11172]

Sub-pathway: O-acetyl-L-homoserine from L-homoserine
Step 1 of 1: homoserine O-acetyltransferase (EC 2.3.1.31). Genes: metAA (F9K91_14335, A0A833CKF9)
  L-homoserine + acetyl-CoA = O-acetyl-L-homoserine + CoA [RHEA:13701]

Not placed at a step:
Other members. Genes: F9K91_11375 (A0A6N6QJM6)
